Protein glycosylation in Novosphingobium subterraneum

Class: Protein modification. Proteins placed by automatic annotation (unreviewed entries).

Other members. Genes: NJ75_03310 (A0A0B8ZD26)
